Organism: Homo sapiens
Category: Metabolic

Reactions among these elements:
1. Malonyl-CoA => Acetyl-CoA + Carbon dioxide; catalysed by Malonyl-CoA decarboxylase, mitochondrial (MLYCD)
2. Acetyl-CoA + L-Carnitine <=> L-Acetylcarnitine + Coenzyme A; catalysed by Carnitine O-acetyltransferase (CRAT)
3. L-Acetylcarnitine + L-Carnitine => Acetyl-CoA + Coenzyme A; catalysed by Carnitine O-acetyltransferase (CRAT)
4. Acetyl-CoA => Malonyl-CoA; catalysed by Acetyl-CoA carboxylase 1 (ACACA)

Proteins:
Carnitine O-palmitoyltransferase 1, liver isoform (CPT1A, P50416); Long-chain fatty acid transport protein 1 (SLC27A1, Q6PCB7); Mitochondrial carnitine/acylcarnitine carrier protein (SLC25A20, O43772); Long-chain-fatty-acid--CoA ligase 1 (ACSL1, P33121); Acetyl-CoA carboxylase 1 (ACACA, Q13085); Malonyl-CoA decarboxylase, mitochondrial (MLYCD, O95822); Carnitine O-palmitoyltransferase 2, mitochondrial (CPT2, P23786); Carnitine O-acetyltransferase (CRAT, P43155); Transporter

Genes in the diagram:
SLC22A5

Compounds and other labels in the diagram:
13-(3,4-dimethyl-5-pentylfuran-2-yl)tridecanoic acid; Acetyl-CoA; Adenosine monophosphate; Adenosine triphosphate; Biotin; Carbon dioxide; Coenzyme A; Fatty Acids; L-Acetylcarnitine; L-Carnitine; Magnesium; Malonyl-CoA; Manganese; Pyrophosphate

Summary:
13-(3,4-dimethyl-5-pentylfuran-2-yl)tridecanoylcarnitine is an acylcarnitine. The general role of acylcarnitines is to transport acyl-groups, organic acids and fatty acids, from the cytoplasm into the mitochondria so that they can be broken down to produce energy. As part of this process, 13-(3,4-dimethyl-5-pentylfuran-2-yl)tridecanoic acid is first transported into the cell via the long-chain fatty acid transport protein 1 (FATP1). Once inside the cell it undergoes a reaction to form an acyl-CoA derivative called 13-(3,4-dimethyl-5-pentylfuran-2-yl)tridecanoyl-CoA. This reaction is facilitated by the long-chain fatty-acid CoA ligase 1 protein, which adds a CoA moiety to appropriate acyl groups. Many acyl-CoA groups will then further react with other zwitterionic compounds such as carnitine (to form acylcarnitines) and amino acids (to form acyl amides). The carnitine needed to form acylcarnitines inside the cell is transported into the cell by the organic cation/carnitine transporter 2. In forming an acylcarnitine derivative, 13-(3,4-dimethyl-5-pentylfuran-2-yl)tridecanoyl-CoA reacts with L-carnitine to form 13-(3,4-dimethyl-5-pentylfuran-2-yl)tridecanoylcarnitine. This reaction is catalyzed by carnitine O-palmitoyltransferase. This enzyme resides in the mitochondrial outer membrane. While this reaction takes place, the 13-(3,4-dimethyl-5-pentylfuran-2-yl)tridecanoylcarnitine is moved into the mitochondrial intermembrane space. Following the reaction, the newly synthesized acylcarnitine is transported into the mitochondrial matrix by a mitochondrial carnitine/acylcarnitine carrier protein found in the mitochondrial inner membrane. Once in the matrix, 13-(3,4-dimethyl-5-pentylfuran-2-yl)tridecanoylcarnitine can react with the carnitine O-palmitoyltransferase 2 enzyme found in the mitochondrial inner membrane to once again form 13-(3,4-dimethyl-5-pentylfuran-2-yl)tridecanoyl-CoA and L-carnitine. 13-(3,4-dimethyl-5-pentylfuran-2-yl)tridecanoyl-CoA then enters into the mitochondrial beta-oxidation pathway to form aceytl-CoA. Acetyl-CoA can go on to enter the TCA cycle, or it can react with L-carnitine to form L-acetylcarnitine in a reaction catalyzed by Carnitine O-acetyltransferase. This reaction can occur in both directions, and L-acetylcarnitine and CoA can react to form acetyl-CoA and L-carnitine in certain circumstances. Finally, acetyl-CoA in the cytosol can be catalyzed by acetyl-CoA carboxylase 1 to form malonyl-CoA, which inhibits the action of carnitine O-palmitoyltransferase 1, thereby preventing 13-(3,4-dimethyl-5-pentylfuran-2-yl)tridecanoylcarnitine from forming and thereby preventing it from being transported into the mitochondria.

References:
PMID 1607358, PMID 8584017, PMID 14702039, PMID 12189492, PMID 7892212

Pathway: Acylcarnitine 13-(3,4-dimethyl-5-pentylfuran-2-yl)tridecanoylcarnitine (SMP0123472, PW124928)